Organism: Flavobacterium xinjiangense. Proteins placed by automatic annotation (unreviewed entries).

Sub-pathway: phenylpyruvate from prephenate
Step 1 of 1: prephenate dehydratase (EC 4.2.1.51). Genes: SAMN05216269_102326 (A0A1M7G1H0)
  prephenate + H(+) = 3-phenylpyruvate + CO2 + H2O [RHEA:21648]

Pathway: L-phenylalanine biosynthesis (amino-acid biosynthesis) in Flavobacterium xinjiangense.
